Organism: Candidatus Nitrosomarinus catalinensis. Proteins placed by automatic annotation (unreviewed entries).

Sub-pathway: sirohydrochlorin from precorrin-2
Step 1 of 1: precorrin-2 dehydrogenase (EC 1.3.1.76). Genes: NMSP_1163 (A0A2Z2HQ14)
  precorrin-2 + NAD(+) = sirohydrochlorin + NADH + 2 H(+) [RHEA:15613]

Pathway: siroheme biosynthesis (porphyrin-containing compound metabolism) in Candidatus Nitrosomarinus catalinensis.
